L-alanine degradation via dehydrogenase pathway in Kribbella rubisoli

Class: Amino-acid degradation. Proteins placed by automatic annotation (unreviewed entries).

Sub-pathway: NH(3) and pyruvate from L-alanine
Step 1 of 1: alanine dehydrogenase (EC 1.4.1.1). Genes: EV645_0477 (A0A4Q7XFH7)
  L-alanine + NAD(+) + H2O = pyruvate + NH4(+) + NADH + H(+) [RHEA:18405]
